TCA cycle in Pengzhenrongella sicca LRZ-2

Genome GCF_017569225.1 (Actinomycetota); 11 of 16 orthologous groups present.

- GltA, Citrate synthase (COG0372; EC 2.3.3.16): J4E96_RS16055 (WP_227423066.1, 434 aa), J4E96_RS16375 (WP_227423123.1, 382 aa)
- AcnA, Aconitase A (COG1048; EC 4.2.1.3): J4E96_RS13225 (WP_227422563.1, 938 aa)
- Icd, Isocitrate dehydrogenase (COG0538; EC 1.1.1.42): J4E96_RS02875 (WP_227424295.1, 405 aa)
- LeuB, Isocitrate dehydrogenase (COG0473; EC 1.1.1.42): J4E96_RS15280 (WP_227422926.1, 356 aa)
- SucA, 2-oxoglutarate dehydrogenase complex, dehydrogenase (E1) component (COG0567; EC 1.2.4.2): J4E96_RS04740 (WP_227424635.1, 1288 aa)
- SucD, Succinyl-CoA synthetase, alpha subunit (COG0074; EC 6.2.1.5): J4E96_RS02835 (WP_227424288.1, 297 aa)
- SucC, Succinyl-CoA synthetase, beta subunit (COG0045; EC 6.2.1.5): J4E96_RS02830 (WP_227424287.1, 388 aa)
- SdhA, Succinate dehydrogenase, flavoprotein subunit (COG1053; EC 1.3.5.1): J4E96_RS07835 (WP_227425196.1, 611 aa), J4E96_RS15970 (WP_227423050.1, 608 aa)
- SdhB/FrdB, Succinate dehydrogenase, Fe-S protein subunit (COG0479; EC 1.3.5.1): J4E96_RS07840 (WP_227425197.1, 281 aa), J4E96_RS15975 (WP_227423051.1, 258 aa)
- FumC, Fumarase hydratase, class II (COG0114; EC 4.2.1.2): J4E96_RS07830 (WP_227425195.1, 479 aa), J4E96_RS16250 (WP_227425801.1, 473 aa)
- Mdh, Malate dehydrogenase (COG0039; EC 1.1.1.37): J4E96_RS02880 (WP_227424296.1, 330 aa), J4E96_RS06620 (WP_227424976.1, 334 aa), J4E96_RS08425 (WP_227425304.1, 362 aa)
Not found in this genome: AcnB (COG1049), IcdM (COG2838), TtdA (COG1951), FumA (COG1838), AllD (COG2055)
